DTTP biosynthesis in Scedosporium apiospermum

Class: Pyrimidine metabolism. Proteins placed by automatic annotation (unreviewed entries).

Member: thymidylate synthase (EC 2.1.1.45). Genes: SAPIO_CDS7543 (A0A084G252)
  dUMP + (6R)-5,10-methylene-5,6,7,8-tetrahydrofolate = 7,8-dihydrofolate + dTMP [RHEA:12104]
